# RNA processing > pre-mRNA splicing > U1/U2/U4/U5-associated Sm accessory ribonucleoprotein complex > component Sm-E

Organism: Utricularia gibba
Source: MapMan bin assignment (PLAZA 5.0)

Genes assigned to this bin (2):
- unitig_37.g12145
- unitig_92.g28119

Identifier: 16.2.2.5
Parent bin: RNA processing > pre-mRNA splicing > U1/U2/U4/U5-associated Sm accessory ribonucleoprotein complex
